Organism: Zostera marina
Source: MapMan bin assignment (PLAZA 5.0)

Subgroup 1 (3):
Zosma06g26440, Zosma05g28500, Zosma04g00410

Subgroup 2 (4):
Zosma03g03130, Zosma03g07830, Zosma04g07900, Zosma05g21480

Subgroup 3 (1):
Zosma05g03250

Subgroup 4 (1):
Zosma03g30610

MapMan bin: Cytoskeleton organisation > microfilament network > actin-membrane compartment interaction > NET-type actin-membrane nexus protein families
Identifier: 20.2.5.1
Parent bin: Cytoskeleton organisation > microfilament network > actin-membrane compartment interaction
Child terms with annotated genes: Cytoskeleton organisation > microfilament network > actin-membrane compartment interaction > NET-type actin-membrane nexus protein families > actin-binding protein (NET1) (3); Cytoskeleton organisation > microfilament network > actin-membrane compartment interaction > NET-type actin-membrane nexus protein families > actin-binding protein (NET2) (4); Cytoskeleton organisation > microfilament network > actin-membrane compartment interaction > NET-type actin-membrane nexus protein families > actin-binding protein (NET3) (1); Cytoskeleton organisation > microfilament network > actin-membrane compartment interaction > NET-type actin-membrane nexus protein families > actin-binding protein (NET4) (1)
